Organism: Massilia violaceinigra. Proteins placed by automatic annotation (unreviewed entries).

Member: molybdopterin synthase (EC 2.8.1.12). Genes: CR152_18590 (A0A2D2DVH1)
  2 [molybdopterin-synthase sulfur-carrier protein]-C-terminal-Gly-aminoethanethioate + cyclic pyranopterin phosphate + H2O = molybdopterin + 2 [molybdopterin-synthase sulfur-carrier protein]-C-terminal Gly-Gly + 2 H(+) [RHEA:26333]
Member: molybdopterin adenylyltransferase (EC 2.7.7.75). Genes: CR152_11955 (A0A2D2DJJ2)
  molybdopterin + ATP + H(+) = adenylyl-molybdopterin + diphosphate [RHEA:31331]
Member: molybdopterin molybdotransferase (EC 2.10.1.1). Genes: CR152_14470 (A0A2D2DKV4), CR152_24365 (A0A2D2DVT9)
  adenylyl-molybdopterin + molybdate = Mo-molybdopterin + AMP + H(+) [RHEA:35047]
Member: GTP 3',8-cyclase (EC 4.1.99.22). Genes: moaA (CR152_14480, A0A2D2DKU3), moaA (CR152_22765, A0A2D2DPX7)
  GTP + AH2 + S-adenosyl-L-methionine = (8S)-3',8-cyclo-7,8-dihydroguanosine 5'-triphosphate + 5'-deoxyadenosine + L-methionine + A + H(+) [RHEA:49576]
Member: cyclic pyranopterin monophosphate synthase (EC 4.6.1.17). Genes: moaC (CR152_11110, A0A2D2DJ48)
  (8S)-3',8-cyclo-7,8-dihydroguanosine 5'-triphosphate = cyclic pyranopterin phosphate + diphosphate [RHEA:49580]

Pathway: molybdopterin biosynthesis (cofactor biosynthesis) in Massilia violaceinigra.
